Organism: Ceuthmochares aereus. Proteins placed by automatic annotation (unreviewed entries).

Sub-pathway: D-glyceraldehyde 3-phosphate and glycerone phosphate from D-glucose
Step 1 of 4: hexokinase (EC 2.7.1.1); glucokinase (EC 2.7.1.2). Genes: Hk3 (CEUAER_R00994, A0A7L4KFD6)
  D-glucose + ATP = D-glucose 6-phosphate + ADP + H(+) [RHEA:17825]
  a D-hexose + ATP = a D-hexose 6-phosphate + ADP + H(+) [RHEA:22740]
Step 1 of 4: hexokinase (EC 2.7.1.1); glucokinase (EC 2.7.1.2). Genes: Hk1 (CEUAER_R06543, A0A7L4K1P8)
  D-glucose + ATP = D-glucose 6-phosphate + ADP + H(+) [RHEA:17825]
  a D-hexose + ATP = a D-hexose 6-phosphate + ADP + H(+) [RHEA:22740]
  D-fructose + ATP = D-fructose 6-phosphate + ADP + H(+) [RHEA:16125]
Step 2 of 4: glucose-6-phosphate isomerase (EC 5.3.1.9). Genes: Gpi (CEUAER_R04943, A0A7L4JT76)
  alpha-D-glucose 6-phosphate = beta-D-fructose 6-phosphate [RHEA:11816]
Step 3 of 4: 6-phosphofructokinase (EC 2.7.1.11). Genes: Pfkp (CEUAER_R10207, A0A7L4JYT3), Pfkl (CEUAER_R03423, A0A7L4KHY7)
  beta-D-fructose 6-phosphate + ATP = beta-D-fructose 1,6-bisphosphate + ADP + H(+) [RHEA:16109]
Step 4 of 4: fructose-bisphosphate aldolase (EC 4.1.2.13). Genes: Aldob (CEUAER_R08979, A0A7L4JU97)
  beta-D-fructose 1,6-bisphosphate = D-glyceraldehyde 3-phosphate + dihydroxyacetone phosphate [RHEA:14729]

Sub-pathway: D-glyceraldehyde 3-phosphate from glycerone phosphate
Step 1 of 1: triose-phosphate isomerase (EC 5.3.1.1); methylglyoxal synthase (EC 4.2.3.3). Genes: Tpi1 (CEUAER_R03631, A0A7L4KCI7)
  D-glyceraldehyde 3-phosphate = dihydroxyacetone phosphate [RHEA:18585]
  dihydroxyacetone phosphate = methylglyoxal + phosphate [RHEA:17937]

Sub-pathway: pyruvate from D-glyceraldehyde 3-phosphate
Step 1 of 5: glyceraldehyde-3-phosphate dehydrogenase (phosphorylating) (EC 1.2.1.12); glyceraldehyde-3-phosphate dehydrogenase (NAD(P)(+)) (phosphorylating) (EC 1.2.1.59). Genes: Gapdh (CEUAER_R06023, A0A7L4K7Y7)
  D-glyceraldehyde 3-phosphate + phosphate + NAD(+) = (2R)-3-phospho-glyceroyl phosphate + NADH + H(+) [RHEA:10300]
  S-nitroso-L-cysteinyl-[GAPDH] + L-cysteinyl-[protein] = L-cysteinyl-[GAPDH] + S-nitroso-L-cysteinyl-[protein] [RHEA:66684]
Step 2 of 5: phosphoglycerate kinase (EC 2.7.2.3). Genes: Pgk (CEUAER_R09593, A0A7L4KAQ5)
  (2R)-3-phosphoglycerate + ATP = (2R)-3-phospho-glyceroyl phosphate + ADP [RHEA:14801]
Step 4 of 5: phosphopyruvate hydratase (EC 4.2.1.11). Genes: Eno1 (CEUAER_R10173, A0A7L4JV88), Eno4 (CEUAER_R01247, A0A7L4JXP2)
  (2R)-2-phosphoglycerate = phosphoenolpyruvate + H2O [RHEA:10164]
Step 5 of 5: pyruvate kinase (EC 2.7.1.40). Genes: Pkm (CEUAER_R09869, A0A7L4KAP0)
  pyruvate + ATP = phosphoenolpyruvate + ADP + H(+) [RHEA:18157]

Not placed at a step:
Other members. Genes: Eno2 (CEUAER_R05369, A0A7L4K7B1)

Pathway: glycolysis (carbohydrate degradation) in Ceuthmochares aereus.
